Nutrient uptake > metal homeostasis > iron
Chenopodium quinoa, MapMan bin assignment (PLAZA 5.0)

Identifier: 25.4.2
Parent bin: Nutrient uptake > metal homeostasis
Child terms with annotated genes: Nutrient uptake > metal homeostasis > iron > regulation (39); Nutrient uptake > metal homeostasis > iron > chelation-based strategy uptake (25); Nutrient uptake > metal homeostasis > iron > iron storage (10); Nutrient uptake > metal homeostasis > iron > long-distance iron transport (12)

Nutrient uptake > metal homeostasis > iron > regulation (39):
AUR62004246 AUR62004248 AUR62005874 AUR62010097 AUR62010677 AUR62011472 AUR62014973 AUR62015636 AUR62017199 AUR62018341 AUR62026248 AUR62026381 AUR62028228 AUR62030326 AUR62030330 AUR62032870 AUR62039970 LOC110684379 LOC110688091 LOC110693138 LOC110693447 LOC110694532 LOC110694699 LOC110702426 LOC110702428
LOC110706295 LOC110707446 LOC110707462 LOC110707468 LOC110713381 LOC110715430 LOC110717536 LOC110718857 LOC110721070 LOC110724753 LOC110733009 LOC110734262 LOC110739757 LOC110740143

Nutrient uptake > metal homeostasis > iron > chelation-based strategy uptake (25):
AUR62027466, LOC110716896, LOC110736499, AUR62000012, LOC110681821, AUR62031143, LOC110738867, LOC110732298, LOC110732296, AUR62019182, LOC110728150, AUR62004730, LOC110724886, LOC110701176, LOC110722763, LOC110738868, AUR62036555, AUR62037525, LOC110728139, LOC110694648, AUR62036553, LOC110716982, LOC110716739, LOC110722764, AUR62039389

Nutrient uptake > metal homeostasis > iron > iron storage (10):
LOC110731299, AUR62030516, AUR62039084, AUR62004286, AUR62012750, AUR62012304, AUR62030776, LOC110699332, AUR62010302, AUR62033371

Nutrient uptake > metal homeostasis > iron > long-distance iron transport (12):
LOC110730491 AUR62000117 LOC110705674 AUR62010006 AUR62023065 AUR62012995 LOC110720420 LOC110698109 AUR62014014 LOC110707043 LOC110685986 AUR62019297
